Organism: Halorubrum sodomense. Proteins placed by automatic annotation (unreviewed entries).

Member: pyruvate, water dikinase (EC 2.7.9.2). Genes: SAMN04487937_1668 (A0A1I6G6B9)
  pyruvate + ATP + H2O = phosphoenolpyruvate + AMP + phosphate + 2 H(+) [RHEA:11364]
Member: glucose-6-phosphate isomerase (EC 5.3.1.9). Genes: pgi (SAMN04487937_0876, A0A1I6FM70)
  alpha-D-glucose 6-phosphate = beta-D-fructose 6-phosphate [RHEA:11816]
Member: triose-phosphate isomerase (EC 5.3.1.1). Genes: tpiA (SAMN04487937_1748, A0A1I6G8X0)
  D-glyceraldehyde 3-phosphate = dihydroxyacetone phosphate [RHEA:18585]

Pathway: gluconeogenesis (carbohydrate biosynthesis) in Halorubrum sodomense.
